Organism: Ostreococcus lucimarinus
Source: MapMan bin assignment (Mercator4 X4, Ensembl Plants 39)

Genes assigned to this bin (1):
- OSTLU_39509 (predicted protein)

MapMan bin: Vesicle trafficking > SNARE target membrane recognition and fusion complexes > Qa-type SNARE components > SYP2-group protein
Identifier: 22.8.1.2
Parent bin: Vesicle trafficking > SNARE target membrane recognition and fusion complexes > Qa-type SNARE components
